Organism: Glycine max
Source: MapMan bin assignment (MapMan store resource 533)

Genes assigned to this bin (4):
LOC100778394, LOC100781715, LOC100784942, LOC100811499

MapMan bin: Multi-process regulation > phosphatidylinositol and inositol phosphate system > biosynthesis > phosphatidylinositol kinase activities > phosphatidylinositol 4-kinase (PI4K-beta)
Identifier: 27.6.1.4.4
Parent bin: Multi-process regulation > phosphatidylinositol and inositol phosphate system > biosynthesis > phosphatidylinositol kinase activities
